5-phospho-alpha-D-ribose 1-diphosphate biosynthesis in Astyanax mexicanus

Class: Metabolic intermediate biosynthesis. Proteins placed by automatic annotation (unreviewed entries).

Other members. Genes: ENSAMXG00000032486.1 (A0A3B1JMZ8), ENSAMXG00000038848.1 (A0A3B1KAP9)
